DTDP-L-rhamnose biosynthesis in Paraburkholderia bannensis

Class: Carbohydrate biosynthesis. Proteins placed by automatic annotation (unreviewed entries).

Member: dTDP-4-dehydrorhamnose 3,5-epimerase (EC 5.1.3.13). Genes: F4827_002878 (A0A7W9TZ59)
  dTDP-4-dehydro-6-deoxy-alpha-D-glucose = dTDP-4-dehydro-beta-L-rhamnose [RHEA:16969]
Member: dTDP-4-dehydrorhamnose reductase (EC 1.1.1.133). Genes: F4827_000054 (A0A7W9TTQ2), F4827_002879 (A0A7W9TYG5)
  dTDP-beta-L-rhamnose + NADP(+) = dTDP-4-dehydro-beta-L-rhamnose + NADPH + H(+) [RHEA:21796]
